Flp/Tad pili in Gordonia KTR9

Genome GCF_000143885.2 (Actinomycetota); 5 of 12 orthologous groups present.

- CpaB, Flp/Tad pilus assembly protein CpaB/RcpC (COG3745): KTR9_RS07535 (WP_014925896.1, 223 aa)
- CpaE, Flp/Tad pilus assembly ATPase CpaE/TadZ, contains N-terminal REC/TadZ_N domain (COG4963): KTR9_RS02965 (WP_044507553.1, 353 aa)
- CpaF, Flp/Tad pilus assembly ATPase CpaF/TadA (COG4962): KTR9_RS02970 (WP_014925142.1, 402 aa)
- TadB, Flp/Tad pilus assembly platform protein TadB (COG4965): KTR9_RS02975 (WP_083888926.1, 283 aa)
- TadC, Flp/Tad pilus assembly platform protein TadC (COG2064): KTR9_RS02980 (WP_014925144.1, 200 aa)
Not found in this genome: CpaA (COG4960), CpaC (COG4964), Flp (COG3847), RcpB (COG6008), TadD (COG5010), TadE (COG4961), TadF (COG6007)
